Organism: Methylocella silvestris BL2, genome GCF_000021745.1 (Alphaproteobacteria); 12 of 14 orthologous groups of one pathway present.

- GlnS, Glutamyl-tRNA synthetase (COG0008; EC 6.1.1.17): MSIL_RS00675 (WP_012589183.1, 453 aa), MSIL_RS08560 (WP_012590698.1, 473 aa), MSIL_RS16720 (WP_012592262.1, 296 aa)
  tRNA(Glu) + L-glutamate + ATP = L-glutamyl-tRNA(Glu) + AMP + diphosphate
- HemL, Glutamate-1-semialdehyde aminotransferase (COG0001; EC 5.4.3.8): MSIL_RS06400 (WP_012590286.1, 2684 aa)
  (S)-4-amino-5-oxopentanoate = 5-aminolevulinate
- HemB, Delta-aminolevulinic acid dehydratase (porphobilinogen synthase) (COG0113; EC 4.2.1.24): MSIL_RS02130 (WP_012589464.1, 363 aa)
  2 5-aminolevulinate = porphobilinogen + 2 H2O + H(+)
- HemC, Porphobilinogen deaminase (COG0181; EC 2.5.1.61): MSIL_RS00030 (WP_049768062.1, 315 aa)
  4 porphobilinogen + H2O = hydroxymethylbilane + 4 NH4(+)
- HemD, Uroporphyrinogen-III synthase (COG1587; EC 4.2.1.75): MSIL_RS00035 (WP_012589060.1, 253 aa)
  hydroxymethylbilane = uroporphyrinogen III + H2O
- HemE, Uroporphyrinogen-III decarboxylase (COG0407; EC 4.1.1.37): MSIL_RS12920 (WP_012591527.1, 349 aa)
  uroporphyrinogen III + 4 H(+) = coproporphyrinogen III + 4 CO2
- HemF, Coproporphyrinogen III oxidase, oxygen-dependent (COG0408; EC 1.3.3.3): MSIL_RS19320 (WP_041368195.1, 299 aa)
  coproporphyrinogen III + O2 + 2 H(+) = protoporphyrinogen IX + 2 CO2 + 2 H2O
- HemN, Coproporphyrinogen III oxidase, SAM-dependent (COG0635; EC 1.3.98.3): MSIL_RS11010 (WP_012591163.1, 389 aa), MSIL_RS13025 (WP_041369135.1, 446 aa)
  coproporphyrinogen III + 2 S-adenosyl-L-methionine = protoporphyrinogen IX + 2 5'-deoxyadenosine + 2 L-methionine + 2 CO2
- FldA, Protoporphyrinogen IX dehydrogenase (menaquionone) (COG0716; EC 1.3.5.3): MSIL_RS13520 (WP_012591648.1, 160 aa)
  protoporphyrinogen IX + 3 a quinone = protoporphyrin IX + 3 a quinol
- HemJ, Protoporphyrinogen oxidase HemJ (COG1981; EC 1.3.99.-): MSIL_RS12915 (WP_012591526.1, 141 aa)
- HemH, Protoheme ferro-lyase (ferrochelatase) (COG0276; EC 4.99.1.1): MSIL_RS18755 (WP_012592644.1, 348 aa)
- CysG2, Siroheme synthase (precorrin-2 oxidase/ferrochelatase domain) (COG1648; EC 1.3.1.76): MSIL_RS15420 (WP_049768289.1, 486 aa)
  precorrin-2 + NAD(+) = sirohydrochlorin + NADH + 2 H(+)
Not found in this genome: HemA (COG0373), HemY (COG1232)

Pathway or system: Heme biosynthesis.
